UDP-N-acetyl-alpha-D-glucosamine biosynthesis in Solilutibacter oculi

Class: Nucleotide-sugar biosynthesis. Proteins placed by automatic annotation (unreviewed entries).

Sub-pathway: UDP-N-acetyl-alpha-D-glucosamine from N-acetyl-alpha-D-glucosamine 1-phosphate
Step 1 of 1: UDP-N-acetylglucosamine diphosphorylase (EC 2.7.7.23); glucosamine-1-phosphate N-acetyltransferase (EC 2.3.1.157). Genes: glmU (DCD74_11530, A0A344J865)
  N-acetyl-alpha-D-glucosamine 1-phosphate + UTP + H(+) = UDP-N-acetyl-alpha-D-glucosamine + diphosphate [RHEA:13509]
  alpha-D-glucosamine 1-phosphate + acetyl-CoA = N-acetyl-alpha-D-glucosamine 1-phosphate + CoA + H(+) [RHEA:13725]
